LPS O-antigen biosynthesis in Vibrio quintilis

Class: Bacterial outer membrane biogenesis. Proteins placed by automatic annotation (unreviewed entries).

Member: dTDP-4-dehydrorhamnose reductase (EC 1.1.1.133). Genes: rfbD (VQ7734_03361, A0A1M7YY71)
  dTDP-beta-L-rhamnose + NADP(+) = dTDP-4-dehydro-beta-L-rhamnose + NADPH + H(+) [RHEA:21796]
Member: UDP-N-acetylglucosamine--undecaprenyl-phosphate N-acetylglucosaminephosphotransferase (EC 2.7.8.33). Genes: wecA_2 (VQ7734_03340, A0A1M7YY48)
  di-trans,octa-cis-undecaprenyl phosphate + UDP-N-acetyl-alpha-D-glucosamine = N-acetyl-alpha-D-glucosaminyl-di-trans,octa-cis-undecaprenyl diphosphate + UMP [RHEA:28090]
